Organism: Homo sapiens

Components:
- RO60 (RNA-binding protein RO60, UniProt P10155)
- ACSL1 (Long-chain-fatty-acid--CoA ligase 1, UniProt P33121)
- PEX3 (Peroxisomal biogenesis factor 3, UniProt P56589)
- BDH1 (D-beta-hydroxybutyrate dehydrogenase, mitochondrial, UniProt Q02338)

hu.MAP: huMAP3_07756.1
Evidence: machine learning method evidence used in automatic assertion (ECO:0008004)

Complex: Predicted complex ACSL1-BDH1-PEX3-RO60
Complex Portal accession: CPX-13981